Folate transport and metabolism - Acidithiobacillus caldus ATCC 51756
KEGG pathway acz04981
Organism: Acidithiobacillus caldus ATCC 51756 (Prokaryotes > Bacteria > other Pseudomonadota > Acidithiobacillus)
Derived from the reference map by orthology, which does not show that the pathway is active here.
Only part of this genome's gene assignments is listed here.
Class: Organismal Systems > Digestive system

Genes
  Acaty_c0589: Serine hydroxymethyltransferase [K00600; EC 2.1.2.1]
  Acaty_c0730: 5-formyltetrahydrofolate cyclo-ligase [K01934; EC 6.3.3.2]
